Pathway: Pinene, camphor and geraniol degradation - Microbacterium invictum
KEGG pathway minv00907
Organism: Microbacterium invictum (Prokaryotes > Bacteria > Actinomycetota > Microbacterium)
Genes are placed on KEGG's reference pathway by orthology. The organism may not use every step.
Class: Metabolism > Metabolism of terpenoids and polyketides

[Reactions]
3-Hydroxy-3-(4-methylpent-3-en-1-yl)glutaryl-CoA => 7-Methyl-3-oxo-6-octenoyl-CoA. 3-Hydroxy-3-(4-methylpent-3-en-1-yl)glutaryl-CoA <=> 7-Methyl-3-oxo-6-octenoyl-CoA + Acetate (R08090, EC 4.1.3.4). Catalysed by hydroxymethylglutaryl-CoA lyase: T9R20_03795.
7-Methyl-3-oxo-6-octenoyl-CoA => 5-Methylhex-4-enoyl-CoA. 7-Methyl-3-oxo-6-octenoyl-CoA + CoA <=> 5-Methylhex-4-enoyl-CoA + Acetyl-CoA (R08091, EC 2.3.1.16). Catalysed by acetyl-CoA acyltransferase: T9R20_02770, T9R20_09980.
(2E)-5-Methylhexa-2,4-dienoyl-CoA => 3-Hydroxy-5-methylhex-4-enoyl-CoA. (2E)-5-Methylhexa-2,4-dienoyl-CoA + H2O <=> 3-Hydroxy-5-methylhex-4-enoyl-CoA (R08093, EC 4.2.1.17). Catalysed by enoyl-CoA hydratase: T9R20_02835.
5-Methyl-3-oxo-4-hexenoyl-CoA => 3-Methylcrotonyl-CoA. 5-Methyl-3-oxo-4-hexenoyl-CoA + CoA <=> 3-Methylcrotonyl-CoA + Acetyl-CoA (R08095, EC 2.3.1.16). Catalysed by acetyl-CoA acyltransferase: T9R20_02770, T9R20_09980.
cis-2-Methyl-5-isopropylhexa-2,5-dienoyl-CoA => 3-Hydroxy-2,6-dimethyl-5-methylene-heptanoyl-CoA. cis-2-Methyl-5-isopropylhexa-2,5-dienoyl-CoA + H2O <=> 3-Hydroxy-2,6-dimethyl-5-methylene-heptanoyl-CoA (R06411, EC 4.2.1.17). Catalysed by enoyl-CoA hydratase: T9R20_02835.
trans-2-Methyl-5-isopropylhexa-2,5-dienoyl-CoA => 3-Hydroxy-2,6-dimethyl-5-methylene-heptanoyl-CoA. trans-2-Methyl-5-isopropylhexa-2,5-dienoyl-CoA + H2O <=> 3-Hydroxy-2,6-dimethyl-5-methylene-heptanoyl-CoA (R06412, EC 4.2.1.17). Catalysed by enoyl-CoA hydratase: T9R20_02835.
Links (R)-(+)-Citronellal and Citronellate. (R)-(+)-Citronellal + NAD+ + H2O <=> Citronellate + NADH + H+ (R08087, EC 1.2.1.-). Catalysed by citronellol/citronellal dehydrogenase: T9R20_02510.
Links (S)-(-)-Citronellal and Citronellate. (S)-(-)-Citronellal + NAD+ + H2O <=> Citronellate + NADH + H+ (R08096, EC 1.2.1.-). Catalysed by citronellol/citronellal dehydrogenase: T9R20_02510.
Links beta-Citronellol and (R)-(+)-Citronellal. beta-Citronellol + NAD+ <=> (R)-(+)-Citronellal + NADH + H+ (R10125, EC 1.1.1.-). Catalysed by citronellol/citronellal dehydrogenase: T9R20_02510.
Links (-)-Citronellol and (S)-(-)-Citronellal. (-)-Citronellol + NAD+ <=> (S)-(-)-Citronellal + NADH + H+ (R10126, EC 1.1.1.-). Catalysed by citronellol/citronellal dehydrogenase: T9R20_02510.
